GDP-L-fucose biosynthesis via de novo pathway in Campylobacter upsaliensis

Class: Nucleotide-sugar biosynthesis. Proteins placed by automatic annotation (unreviewed entries).

Sub-pathway: GDP-L-fucose from GDP-alpha-D-mannose
Step 2 of 2: GDP-L-fucose synthase (EC 1.1.1.271). Genes: fcl (CT510_09500, A0A7U8B4U5)
  GDP-beta-L-fucose + NADP(+) = GDP-4-dehydro-alpha-D-rhamnose + NADPH + H(+) [RHEA:18885]
